Teichoic acid biosynthesis - Paraburkholderia graminis
KEGG pathway pgp00552
Organism: Paraburkholderia graminis (Prokaryotes > Bacteria > Betaproteobacteria > Paraburkholderia)
Derived from the reference map by orthology, which does not show that the pathway is active here.
Class: Metabolism > Glycan biosynthesis and metabolism

Reactions
* di-trans,poly-cis-Undecaprenyl diphosphate => di-trans,poly-cis-Undecaprenyl phosphate. di-trans,poly-cis-Undecaprenyl diphosphate + H2O <=> di-trans,poly-cis-Undecaprenyl phosphate + Orthophosphate (R05627, EC 3.6.1.27). Catalysed by undecaprenyl-diphosphatase: CUJ91_12620, CUJ91_13990; undecaprenyl-diphosphatase: CUJ91_33515.
